Pathway: Vitamin B6 metabolism - Macrococcus brunensis
KEGG pathway mbru00750
Organism: Macrococcus brunensis (Prokaryotes > Bacteria > Bacilli > Macrococcus)
The steps and any description are KEGG's general ones. This genome's genes are matched to them by orthology.
Class: Metabolism > Metabolism of cofactors and vitamins

Reactions:
  D-Ribose 5-phosphate + D-Glyceraldehyde 3-phosphate + L-Glutamine => Pyridoxal phosphate. D-Ribose 5-phosphate + D-Glyceraldehyde 3-phosphate + L-Glutamine <=> Pyridoxal phosphate + L-Glutamate + 3 H2O + Orthophosphate (R10089, EC 4.3.3.6). Catalysed by pyridoxal 5'-phosphate synthase pdxS subunit: pdxS (MGG13_10720); pyridoxal 5'-phosphate synthase pdxT subunit: pdxT (MGG13_10715).
  O-Phospho-4-hydroxy-L-threonine => 4-Hydroxy-L-threonine. O-Phospho-4-hydroxy-L-threonine + H2O <=> 4-Hydroxy-L-threonine + Orthophosphate (R05086, EC 4.2.3.1). Catalysed by threonine synthase: thrC (MGG13_05805).
  Pyridoxal => Pyridoxal phosphate. ATP + Pyridoxal <=> ADP + Pyridoxal phosphate (R00174, EC 2.7.1.35). Catalysed by pyridoxine kinase: thiD (MGG13_10410).
  Pyridoxine => Pyridoxine phosphate. ATP + Pyridoxine <=> ADP + Pyridoxine phosphate (R01909, EC 2.7.1.35). Catalysed by pyridoxine kinase: thiD.
  Pyridoxamine => Pyridoxamine phosphate. ATP + Pyridoxamine <=> ADP + Pyridoxamine phosphate (R02493, EC 2.7.1.35). Catalysed by pyridoxine kinase: thiD.

Modules complete in this genome:
  Pyridoxal phosphate biosynthesis, R5P + glyceraldehyde-3P + glutamine => pyridoxal-P (M00916)
